L-histidine degradation into L-glutamate in Ruegeria denitrificans

Class: Amino-acid degradation. Proteins placed by automatic annotation (unreviewed entries).

Sub-pathway: N-formimidoyl-L-glutamate from L-histidine
Step 1 of 3: histidine ammonia-lyase (EC 4.3.1.3). Genes: hutH (RUE5091_04360, A0A0N7MAZ7)
  L-histidine = trans-urocanate + NH4(+) [RHEA:21232]
Step 2 of 3: urocanate hydratase (EC 4.2.1.49). Genes: hutU (RUE5091_04362, A0A0P1IK95)
  4-imidazolone-5-propanoate = trans-urocanate + H2O [RHEA:13101]
Step 3 of 3: imidazolonepropionase (EC 3.5.2.7). Genes: hutI (RUE5091_04359, A0A0P1IKF6)
  4-imidazolone-5-propanoate + H2O = N-formimidoyl-L-glutamate [RHEA:23660]
